Gluconeogenesis in Pseudozyma hubeiensis SY62

Class: Carbohydrate biosynthesis. Proteins placed by automatic annotation (unreviewed entries).

Member: triose-phosphate isomerase (EC 5.3.1.1). Genes: PHSY_006863 (R9PD02), PHSY_004167 (R9PEP5)
  D-glyceraldehyde 3-phosphate = dihydroxyacetone phosphate [RHEA:18585]
Member: phosphoenolpyruvate carboxykinase (ATP) (EC 4.1.1.49). Genes: PHSY_003327 (R9P329)
  oxaloacetate + ATP = phosphoenolpyruvate + ADP + CO2 [RHEA:18617]
Member: pyruvate carboxylase (EC 6.4.1.1). Genes: PHSY_004803 (R9P743)
  hydrogencarbonate + pyruvate + ATP = oxaloacetate + ADP + phosphate + H(+) [RHEA:20844]
